Pentose phosphate pathway in Marinobacter nauticus ATCC 49840

Genome GCF_000284615.1 (Gammaproteobacteria); 6 of 8 orthologous groups present.

- Zwf, Glucose-6-phosphate dehydrogenase (COG0364; EC 1.1.1.49): MARHY_RS07045 (WP_014421160.1, 491 aa)
  D-glucose 6-phosphate + NADP(+) = 6-phospho-D-glucono-1,5-lactone + NADPH + H(+)
- Pgl, 6-phosphogluconolactonase (COG0363; EC 3.1.1.31): MARHY_RS07050 (WP_014421161.1, 237 aa)
  6-phospho-D-glucono-1,5-lactone + H2O = 6-phospho-D-gluconate + H(+)
- Rpe, Ribulose-5-phosphate 3-epimerase (COG0036; EC 5.1.3.1): MARHY_RS16265 (WP_011786926.1, 228 aa)
  D-ribulose 5-phosphate = D-xylulose 5-phosphate
- RpiA, Ribose 5-phosphate isomerase A (COG0120; EC 5.3.1.6): MARHY_RS15820 (WP_011786849.1, 225 aa)
  aldehydo-D-ribose 5-phosphate = D-ribulose 5-phosphate
- TktA, Transketolase (COG0021; EC 2.2.1.1): MARHY_RS14200 (WP_041654997.1, 666 aa)
  D-sedoheptulose 7-phosphate + D-glyceraldehyde 3-phosphate = aldehydo-D-ribose 5-phosphate + D-xylulose 5-phosphate
- TalB, Transaldolase (COG0176; EC 2.2.1.2): MARHY_RS06620 (WP_014421089.1, 321 aa)
  D-sedoheptulose 7-phosphate + D-glyceraldehyde 3-phosphate = D-erythrose 4-phosphate + beta-D-fructose 6-phosphate
Not found in this genome: Gnd (COG0362), RpiB (COG0698)
